L-methionine biosynthesis via de novo pathway in Allobosea vaviloviae

Class: Amino-acid biosynthesis. Proteins placed by automatic annotation (unreviewed entries).

Sub-pathway: L-homocysteine from O-succinyl-L-homoserine
Step 1 of 1. Genes: metZ (AE618_17895, A0A0N1F3L5), metZ (BHK69_05285, A0A1D7TXW9)
  O-succinyl-L-homoserine + hydrogen sulfide = L-homocysteine + succinate [RHEA:27826]

Sub-pathway: L-homoserine from L-aspartate
Step 1 of 3: aspartate kinase (EC 2.7.2.4). Genes: AE618_23425 (A0A0N1F0C7), BHK69_16335 (A0A1D7U365)
  L-aspartate + ATP = 4-phospho-L-aspartate + ADP [RHEA:23776]
Step 2 of 3: aspartate-semialdehyde dehydrogenase (EC 1.2.1.11). Genes: asd (AE618_20685, A0A0N1N2L4), asd (BHK69_03820, A0A1D7TX76)
  L-aspartate 4-semialdehyde + phosphate + NADP(+) = 4-phospho-L-aspartate + NADPH + H(+) [RHEA:24284]

Sub-pathway: L-methionine from L-homocysteine (MetH route)
Step 1 of 1: methionine synthase (EC 2.1.1.13). Genes: AE618_19545 (A0A0N1F1U0), BHK69_25375 (A0A1D7U7G9)
  (6S)-5-methyl-5,6,7,8-tetrahydrofolate + L-homocysteine = (6S)-5,6,7,8-tetrahydrofolate + L-methionine [RHEA:11172]

Sub-pathway: O-acetyl-L-homoserine from L-homoserine
Step 1 of 1: homoserine O-acetyltransferase (EC 2.3.1.31). Genes: metX (AE618_05860, A0A0N0MC97), metXA (BHK69_10205, A0A1D7UAF8)
  L-homoserine + acetyl-CoA = O-acetyl-L-homoserine + CoA [RHEA:13701]

Not placed at a step:
Other members. Genes: AE618_09500 (A0A0N0MBR3), BHK69_17290 (A0A1D7U3K9)
